Taurine and hypotaurine metabolism - Dermatophagoides pteronyssinus (European house dust mite)
KEGG pathway dpte00430
Organism: Dermatophagoides pteronyssinus (European house dust mite) (Eukaryotes > Animals > other Arthropods > Chelicerates)
Projected from a reference pathway through KEGG orthologs, so not all of it need apply to this organism.
Class: Metabolism > Metabolism of other amino acids

[Reactions]
  L-Cysteine => 3-Sulfino-L-alanine. L-Cysteine + Oxygen <=> 3-Sulfino-L-alanine (R00893, EC 1.13.11.20). Catalysed by cysteine dioxygenase: 113795934.
  L-Cysteate => Taurine. L-Cysteate <=> Taurine + CO2 (R01682, EC 4.1.1.15). Catalysed by glutamate decarboxylase: Gad1 (113799435).
  Taurine => 5-L-Glutamyl-taurine. (5-L-Glutamyl)-peptide + Taurine <=> Peptide + 5-L-Glutamyl-taurine (R01687, EC 2.3.2.2). Catalysed by gamma-glutamyltranspeptidase / glutathione hydrolase / leukotriene-C4 hydrolase: 113789439, 113795616.
  3-Sulfino-L-alanine => Hypotaurine. 3-Sulfino-L-alanine <=> Hypotaurine + CO2 (R02466, EC 4.1.1.15). Catalysed by glutamate decarboxylase: Gad1.
  Hypotaurine => Taurine. Hypotaurine + NADPH + H+ + Oxygen <=> Taurine + NADP+ + H2O (R12959, EC 1.8.1.-). Catalysed by dimethylaniline monooxygenase (N-oxide forming) / hypotaurine monooxygenase: 113789131, 113791715, 113798541.
  Cysteamine => Hypotaurine. Cysteamine + Oxygen <=> Hypotaurine (R02467, EC 1.13.11.19). Catalysed by cysteamine dioxygenase: 113797786.
